L-lysine biosynthesis via AAA pathway in Lasallia pustulata

Class: Amino-acid biosynthesis. Proteins placed by automatic annotation (unreviewed entries).

Sub-pathway: L-alpha-aminoadipate from 2-oxoglutarate
Step 1 of 5: homocitrate synthase (EC 2.3.3.14). Genes: A0A1W5CRH4
  acetyl-CoA + 2-oxoglutarate + H2O = (2R)-homocitrate + CoA + H(+) [RHEA:12929]
Step 3 of 5: homoaconitate hydratase (EC 4.2.1.36). Genes: A0A1W5D1I0
  (2R,3S)-homoisocitrate = cis-homoaconitate + H2O [RHEA:15485]

Sub-pathway: L-lysine from L-alpha-aminoadipate (fungal route)
Step 1 of 3: L-aminoadipate-semialdehyde dehydrogenase (EC 1.2.1.31); L-2-aminoadipate reductase (EC 1.2.1.95). Genes: A0A1W5CUZ3
  (S)-2-amino-6-oxohexanoate + NAD(+) + H2O = L-2-aminoadipate + NADH + 2 H(+) [RHEA:12308]
  (S)-2-amino-6-oxohexanoate + NADP(+) + H2O = L-2-aminoadipate + NADPH + 2 H(+) [RHEA:12304]
  (S)-2-amino-6-oxohexanoate + AMP + diphosphate + NADP(+) = L-2-aminoadipate + NADPH + ATP + H(+) [RHEA:46936]
Step 3 of 3: saccharopine dehydrogenase (NAD(+), L-lysine-forming) (EC 1.5.1.7). Genes: A0A1W5D4D3
  L-saccharopine + NAD(+) + H2O = L-lysine + 2-oxoglutarate + NADH + H(+) [RHEA:12440]
